Organism: Boechera stricta
Source: PlantRegMap
Method: promoter scan with the factor's binding motif, no further support

Genes with the motif in their promoter (142):
Bostr.0124s0102, Bostr.0556s0714, Bostr.0568s0399, Bostr.0597s0008, Bostr.0597s0079, Bostr.0697s0135, Bostr.10040s0008, Bostr.10040s0329, Bostr.10199s0012, Bostr.10273s0133, Bostr.10273s0281, Bostr.10273s0362, Bostr.10273s0378, Bostr.10273s0434, Bostr.10273s0479, Bostr.10689s0056, Bostr.12135s0001, Bostr.12302s0007, Bostr.12302s0078, Bostr.12302s0130, Bostr.12302s0153, Bostr.12645s0019, Bostr.12645s0032, Bostr.12645s0035, Bostr.12645s0036,
Bostr.12659s0070, Bostr.12659s0193, Bostr.12863s0003, Bostr.13129s0036, Bostr.13129s0077, Bostr.13129s0218, Bostr.13129s0437, Bostr.13158s0059, Bostr.13404s0018, Bostr.13671s0173, Bostr.13671s0198, Bostr.13671s0205, Bostr.13671s0308, Bostr.15654s0076, Bostr.15697s0310, Bostr.15697s0320, Bostr.15697s0390, Bostr.15697s0435, Bostr.15774s0182, Bostr.15774s0300, Bostr.15894s0001, Bostr.18473s0004, Bostr.18473s0292, Bostr.18473s0394, Bostr.19046s0101,
Bostr.19110s0002, Bostr.19424s0085, Bostr.19424s0104, Bostr.19424s0446, Bostr.19424s0661, Bostr.19424s0747, Bostr.20055s0004, Bostr.20055s0010, Bostr.20129s0020, Bostr.20129s0094, Bostr.20129s0095, Bostr.20129s0277, Bostr.20129s0339, Bostr.20505s0153, Bostr.2199s0052, Bostr.22157s0174, Bostr.22252s0004, Bostr.22252s0127, Bostr.22252s0263, Bostr.23794s0197, Bostr.24399s0003, Bostr.24399s0074, Bostr.24513s0028, Bostr.24513s0176, Bostr.24513s0208,
Bostr.25219s0015, Bostr.25219s0072, Bostr.25219s0074, Bostr.25463s0424, Bostr.25542s0001, Bostr.2570s0126, Bostr.25993s0046, Bostr.25993s0497, Bostr.25993s0524, Bostr.25993s0535, Bostr.25993s0604, Bostr.26527s0095, Bostr.26675s0083, Bostr.26675s0420, Bostr.26833s0201, Bostr.26833s0255, Bostr.26833s0714, Bostr.26833s0732, Bostr.26959s0340, Bostr.26959s0379, Bostr.26959s0413, Bostr.27895s0003, Bostr.27895s0005, Bostr.27895s0095, Bostr.27991s0194,
Bostr.28625s0010, Bostr.28625s0102, Bostr.28625s0308, Bostr.2902s0297, Bostr.29223s0094, Bostr.29223s0175, Bostr.29827s0098, Bostr.2983s0092, Bostr.30275s0469, Bostr.3148s0169, Bostr.3288s0084, Bostr.3288s0085, Bostr.3359s0056, Bostr.3359s0084, Bostr.4824s0062, Bostr.5022s0131, Bostr.6758s0046, Bostr.6864s0099, Bostr.7128s0035, Bostr.7128s0134, Bostr.7128s0156, Bostr.7128s0375, Bostr.7128s0456, Bostr.7128s0589, Bostr.7128s0654,
Bostr.7305s0082, Bostr.7305s0083, Bostr.7365s0073, Bostr.7867s0038, Bostr.7867s0111, Bostr.7867s0681, Bostr.7867s0682, Bostr.7867s1414, Bostr.7867s1482, Bostr.7867s1509, Bostr.7867s1628, Bostr.7903s0114, Bostr.7903s0134, Bostr.7903s0165, Bostr.8819s0038, Bostr.9017s0005, Bostr.9638s0114

Regulon: Bostr.27991s0069 targets
